# Endocytosis - Nasonia vitripennis (jewel wasp)
KEGG pathway nvi04144
Organism: Nasonia vitripennis (jewel wasp) (Eukaryotes > Animals > Insects > Hymenoptera)
Genes are placed on KEGG's reference pathway by orthology. The organism may not use every step.
Class: Cellular Processes > Transport and catabolism

[Interactions and regulation (reference wiring, genes placed by orthology)]
* babo phosphorylates Smox.
* The complex of EndoA/EndoB + Cbl binds Egfr.
* The complex of lqf + Eps-15 binds Egfr.
* Cbl group (Cbl, Nedd4, elgi, Smurf, Su(dx)) ubiquitinates Egfr.
* Src64B phosphorylates 100113488 [CAV3].
* Vps45 binds Rbsn-5.
* Rbsn-5 binds Past1/100115072 [EHD1].
* Past1/100115072 [EHD1] binds Rip11.
* Rip11 binds Rab11.
* Vps60 binds Vps4.
* Vps4 binds Vta1.
* 100124054 [CHMP7] binds 100123784 [CHMP4A_B]/100123786 [CHMP4A_B]/116416209 [CHMP4A_B].
* 100123784 [CHMP4A_B]/100123786 [CHMP4A_B]/116416209 [CHMP4A_B] binds ALiX.
* Chmp1 binds the complex of Vps4 + Vta1 and Vps2.
* Hrs binds Stam.
* Mvb12 binds ALiX.

[Genes]
* Arf51F (100120137): ADP-ribosylation factor 6 [K07941]
* PIP5K59B (100123047): phosphatidylinositol 4-phosphate 5-kinase type-1 alpha isoform X1 [K00889; EC 2.7.1.68]
* Pld (100123116): phospholipase D2 isoform X1 [K01115; EC 3.1.4.4]
* shi (100120115): dynamin isoform X3 [K01528; EC 3.6.5.5]
* Chc (100114717): clathrin heavy chain [K04646]
* AP-2alpha (100118715): adaptor-related protein complex 2, alpha 2 subunit [K11824]
* AP-2mu (100114041): AP-2 complex subunit mu [K11826]
* AP-2sigma (100116036): AP-2 complex subunit sigma [K11827]
* babo (100114832): TGF-beta receptor type-1 isoform X7 [K04674; EC 2.7.11.30]
* Sara (100120433): zinc finger FYVE domain-containing protein 16 isoform X1 [K04679]
* Smox (100114895): mothers against decapentaplegic homolog 3 isoform X1 [K23605]
* Egfr (100118970): epidermal growth factor receptor isoform X3 [K04361; EC 2.7.10.1]
* Cbl (100119672): E3 ubiquitin-protein ligase CBL-B isoform X3 [K04707; EC 2.3.2.27]
* EndoA (103316186): endophilin-A isoform X1 [K11247]
* EndoB (100117086): endophilin-B2 isoform X1 [K11248]
* Amph (100123304): myc box-dependent-interacting protein 1 isoform X2 [K12562]
* lqf (100122817): epsin-2 isoform X1 [K12471]
* Eps-15 (103316526): epidermal growth factor receptor substrate 15-like 1 [K12472]
* Nedd4 (100115069): neural precursor cell expressed, developmentally down-regulated 4 [K10591; EC 2.3.2.26]
* elgi (100118782): E3 ubiquitin-protein ligase NRDP1 [K11981; EC 2.3.2.27]
* Smurf (100122994): E3 ubiquitin-protein ligase SMURF2 [K04678; EC 2.3.2.26]
* Su(dx) (100119610): E3 ubiquitin-protein ligase Su(dx) [K05633; EC 2.3.2.26]
* Dab (100114451): protein disabled [K12475]
* Gprk1 (100121113): G protein-coupled receptor kinase 1 [K00910; EC 2.7.11.15]
* Gprk2 (100122766): G protein-coupled receptor kinase 2 isoform X2 [K08291; EC 2.7.11.16]
* 100117419: arrestin homolog isoform X3 [K04439]
* krz (100123969): beta-arrestin-1 isoform X1 [K04439]
* 100124250: neural Wiskott-Aldrich syndrome protein [K23612]
* Arp2 (100114960): actin-related protein 2 isoform X4 [K17260]
* Arp3 (100124233): actin-related protein 3 [K18584]
* Arpc1 (100118079): actin-related protein 2/3 complex subunit 1A-B [K05757]
* Arpc2 (100116506): actin related protein 2/3 complex, subunit 2, 34kDa [K05758]
* Arpc3A (100115213): actin-related protein 2/3 complex subunit 3 [K05756]
* Arpc4 (100118949): actin related protein 2/3 complex, subunit 4, 20kDa [K05755]
* Arpc5 (100679773): actin-related protein 2/3 complex subunit 5-C [K05754]
* 100113492: heat shock protein 68-like [K03283]
* 100114095: heat shock cognate 71 kDa protein-like isoform X2 [K03283]
* Hsc70-4 (100114493): heat shock cognate 70 [K03283]
* 100114907: heat shock protein 68 [K03283]
* 100119971: heat shock protein 68 [K03283]
* 100120280: heat shock 70 kDa protein cognate 4-like [K03283]
* SWIP (100118493): WASH complex subunit 4 [K18465]
* Strump (100115512): WASH complex subunit 5 [K18464]
* 100679290: WASH complex subunit 2 [K18462]
* 100120671: WASH complex subunit 1 [K18461]
* CCDC53 (100113825): WASH complex subunit 3 [K18463]
* cpa (100123517): F-actin-capping protein subunit alpha [K10364]
* cpb (100123576): F-actin-capping protein subunit beta isoform X1 [K10365]
* Vps29 (100120417): vacuolar protein sorting-associated protein 29 [K18467]
* Vps26 (100121352): vacuolar protein sorting-associated protein 26B-like [K18466]
* Vps35 (100120819): vacuolar protein sorting-associated protein 35 [K18468]
* 100120288: STAM-binding protein-like A isoform X2 [K11866; EC 3.4.19.12]
* Rab7 (100114458): ras-related protein Rab-7a [K07897; EC 3.6.5.2]
* Hrs (100123769): hepatocyte growth factor-regulated tyrosine kinase substrate isoform X1 [K12182]
* Stam (100119432): signal transducing adapter molecule 1 isoform X1 [K04705]
* TSG101 (100114606): tumor susceptibility gene 101 protein [K12183]
* Mvb12 (100116582): uncharacterized protein LOC100116582 isoform X1 [K12186]
* Vps28 (100114195): vacuolar protein sorting-associated protein 28 homolog [K12184]
* Vsp37A (100117421): vacuolar protein sorting-associated protein 37A isoform X1 [K12185]
* Vps37B (100122427): vacuolar protein sorting-associated protein 37B [K12185]
* lsn (100123475): vacuolar-sorting protein SNF8 [K12188]
* Vps36 (100117268): vacuolar protein-sorting-associated protein 36 [K12190]
* 100114595: vacuolar protein-sorting-associated protein 25 [K12189]
* Vps20 (100122429): charged multivesicular body protein 6 [K12195]
* 100123784: charged multivesicular body protein 4b-like [K12194]
* 100123786: charged multivesicular body protein 4b [K12194]
* 116416209: charged multivesicular body protein 4b-like [K12194]
* Vps24 (100114409): charged multivesicular body protein 3 [K12193]
* Vps2 (100117257): charged multivesicular body protein 2a [K12191]
* 100124054: charged multivesicular body protein 7 [K15053]
* Vps4 (100118923): vacuolar protein sorting-associated protein 4B [K12196]
* Vta1 (100121622): vacuolar protein sorting-associated protein VTA1 homolog isoform X5 [K12199]
* Chmp1 (100115037): charged multivesicular body protein 1b [K12197]
* Vps60 (100116488): charged multivesicular body protein 5 [K12198]
* Ist1 (100115002): IST1 homolog [K19476]
* ALiX (100113816): programmed cell death 6-interacting protein isoform X1 [K12200]
* 100122603: maspardin [K19367]
* Lerp (100679106): cation-independent mannose-6-phosphate receptor isoform X4 [K06564]
* 103318134: cation-independent mannose-6-phosphate receptor-like isoform X2 [K06564]
* Snx1 (100118432): sorting nexin-2 [K17917]
* Snx6 (100119290): sorting nexin-6 isoform X3 [K17920]
* Src64B (100120276): tyrosine-protein kinase Src64B isoform X1 [K05704; EC 2.7.10.2]
* Rho1 (100114100): ras-like GTP-binding protein Rho1 isoform X3 [K04513]
* 100118846: transforming protein RhoA-like [K04513]
* 100113488: caveolin-3-like isoform X1 [K12959]
* Rab5 (100119168): ras-related protein Rab-5C isoform X2 [K07888, K07889]
* Rbpn-5 (100115976): rab GTPase-binding effector protein 1 [K12480]
* Rbsn-5 (100122770): rabenosyn-5 isoform X1 [K12481]
* 100119131: RUN and FYVE domain-containing protein 2 isoform X1 [K12482]
* 100115072: lysosomal acid phosphatase [K12483]
* Past1 (107981248): EH domain-containing protein 3 [K12483]
* Vps45 (100117622): vacuolar protein sorting 45 [K12479]
* 100122576: sorting nexin-4 [K17919]
* Rab10 (100123040): ras-related protein Rab-10 [K07903]
* Rab8 (100115259): ras-related protein Rab-8A isoform X2 [K07901]
* Rab35 (100114946): ras-related protein Rab-35 [K07876]
* Rab11 (100117401): ras-related protein Rab-11A [K07904]
* Rip11 (100123720): rab11 family-interacting protein 2 [K12484]
* Khc (100123100): kinesin heavy chain isoform X9 [K10396; EC 5.6.1.3]
* nuf (100119067): rab11 family-interacting protein 4 isoform X1 [K12485]
* 100117010: partitioning defective 3 homolog [K04237]
* par-6 (100117758): partitioning defective protein 6 [K06093]
* aPKC (100117679): atypical protein kinase C isoform X1 [K06069; EC 2.7.11.13]
* 100115209: cdc42 homolog isoform X2 [K04393]
* 100116519: cdc42 homolog [K04393]
* 100120440: stromal membrane-associated protein 1 isoform X4 [K12486]
* Git (100120306): ARF GTPase-activating protein GIT2 [K12487]
* Asap (100117342): arfGAP with SH3 domain, ANK repeat and PH domain-containing protein isoform X3 [K12488]
* ArfGAP1 (100120215): ADP-ribosylation factor GTPase-activating protein 1 isoform X1 [K12492]
* ArfGAP3 (100119166): ADP-ribosylation factor GTPase-activating protein 2 isoform X2 [K12493]
* Efa6 (100120238): uncharacterized protein LOC100120238 isoform X2 [K12494]
* siz (100119602): IQ motif and SEC7 domain-containing protein 1 isoform X1 [K12495]
* step (100115603): cytohesin-1 isoform X1 [K18441]
* Sec71 (100122365): brefeldin A-inhibited guanine nucleotide-exchange protein 1 isoform X1 [K18442]
* garz (100116646): Golgi-specific brefeldin A-resistance guanine nucleotide exchange factor 1 isoform X1 [K18443]
* Arf79F (100115356): ADP-ribosylation factor 1 [K07937]
* Arf102F (100294696): ADP-ribosylation factor-like [K07939]
